Organism: Priestia koreensis. Proteins placed by automatic annotation (unreviewed entries).

Sub-pathway: sirohydrochlorin from precorrin-2
Step 1 of 1: precorrin-2 dehydrogenase (EC 1.3.1.76). Genes: AMD01_04765 (A0A0M0LCG3)
  precorrin-2 + NAD(+) = sirohydrochlorin + NADH + 2 H(+) [RHEA:15613]

Pathway: siroheme biosynthesis (porphyrin-containing compound metabolism) in Priestia koreensis.
